Klebsiella pneumoniae UHKPC33
=============================

Carbohydrate-active enzymes of this genome, by CAZy family (locus or protein name [GenBank protein]).
Taxonomy ID: 1284802
Lineage: cellular organisms; Bacteria; Pseudomonadati; Pseudomonadota; Gammaproteobacteria; Enterobacterales; Enterobacteriaceae; Klebsiella; Klebsiella pneumoniae complex; Klebsiella pneumoniae
Glycoside Hydrolases (GH) in 69 proteins; GlycosylTransferases (GT) in 43 proteins; Carbohydrate Esterases (CE) in 5 proteins; Carbohydrate-Binding Modules (CBM) in 13 proteins

GH1 (8): H222_05750 [AKR98931.1]; H222_05835 [AKR98948.1]; H222_17965 [AKS01213.1]; H222_04445 [AKR98685.1]; H222_04880 [AKR98764.1]; H222_08210 [AKR99388.1]; H222_06920 [AKR99151.1]; H222_11630 [AKS00019.1]
GH2 (2): H222_27220 (LacZ) [AKS03117.1]; H222_13525 (LacZ) [AKS00375.1]
GH3 (2): H222_16195 [AKS00879.1]; H222_08250 [AKR99395.1]
GH4 (7): H222_24025 [AKS03042.1]; H222_15480 [AKS00741.1]; H222_00105 [AKR97860.1]; H222_15080 [AKS00666.1]; H222_13085 [AKS00292.1]; H222_24815 [AKS02481.1]; H222_00480 [AKR97931.1]
GH5+CBM35 (1): H222_05745 [AKR98930.1]
GH8 (2): H222_01155 [AKR98060.1]; H222_01195 [AKR98068.1]
GH13 (3): H222_09180 [AKR99566.1]; H222_24015 [AKS02334.1]; H222_00900 (MalS) [AKR98012.1]
GH18 (1): H222_15710 [AKS00786.1]
GH23 (7): H222_06630 [AKR99094.1]; H222_25145 [AKS02542.1]; H222_22955 [AKS03034.1]; H222_04105 (MltC) [AKR98617.1]; H222_09795 (EmtA) [AKR99681.1]; H222_16735 [AKS00984.1]; H222_14745 [AKS00603.1]
GH23+CBM50+CBM50 (1): H222_21685 (MltD) [AKS01905.1]
GH24 (4): H222_16715 [AKS00981.1]; H222_17680 [AKS01157.1]; H222_20125 [AKS01609.1]; H222_14855 [AKS00621.1]
GH31 (2): H222_17935 [AKS01207.1]; H222_00470 [AKR97929.1]
GH32 (2): H222_19775 [AKS01543.1]; H222_04820 [AKS02884.1]
GH33 (1): H222_13405 [AKS00353.1]
GH36 (1): H222_26415 [AKS02763.1]
GH37 (2): H222_09805 (TreA) [AKR99683.1]; H222_01265 (TreF) [AKR98082.1]
GH42 (1): H222_20575 [AKS01694.1]
GH43 (1): H222_22295 [AKS02011.1]
GH43+CBM91 (2): H222_03665 [AKR98536.1]; H222_23670 [AKS02268.1]
GH53 (1): H222_20580 [AKS01695.1]
GH77 (1): H222_01690 (MalQ) [AKR98162.1]
GH78 (1): H222_12005 [AKS00090.1]
GH102 (1): H222_05245 (MltA) [AKR98834.1]
GH103 (1): H222_05925 [AKR98966.1]
GH105 (1): H222_09340 [AKR99595.1]
GH186 (2): H222_16405 (MdoG) [AKS00921.1]; H222_11715 (MdoD) [AKS00036.1]
GHnc (6): H222_03845 [AKR98570.1]; H222_28655 [AKS03397.1]; H222_28005 [AKS03273.1]; H222_26965 [AKS03072.1]; H222_00905 [AKR98013.1]; H222_16240 [AKS00888.1]
GT2 (12): H222_24745 [AKS02468.1]; H222_16400 [AKS00920.1]; H222_01185 (BcsA) [AKR98066.1]; H222_08610 [AKR99462.1]; H222_08665 [AKR99472.1]; H222_08675 [AKR99474.1]; H222_00775 [AKR97987.1]; H222_00700 [AKR97972.1]; H222_08685 [AKR99476.1]; H222_00710 [AKR97974.1]; H222_01380 [AKR98102.1]; H222_08575 [AKR99456.1]
GT4 (3): H222_00720 [AKR97976.1]; H222_00715 [AKR97975.1]; H222_08670 [AKR99473.1]
GT5 (1): H222_01640 (GlgA) [AKR98152.1]
GT9 (5): H222_00755 [AKR97983.1]; H222_00725 [AKR97977.1]; H222_15820 [AKS00808.1]; H222_00735 [AKR97979.1]; H222_00750 [AKR97982.1]
GT19 (1): H222_21840 (LpxB) [AKS01929.1]
GT20 (1): H222_09325 [AKR99592.1]
GT26 (2): H222_25945 [AKS02679.1]; H222_08580 [AKR99457.1]
GT28 (1): H222_22400 (MurG) [AKS02032.1]
GT30 (1): H222_00705 [AKR97973.1]
GT32 (1): H222_08570 [AKR99455.1]
GT35 (2): H222_01685 [AKR98161.1]; H222_01645 [AKR98153.1]
GT51 (4): H222_02625 (MtgA) [AKR98337.1]; H222_01790 (MrcA) [AKR98180.1]; H222_21995 (MrcB) [AKS01957.1]; H222_06795 [AKR99126.1]
GT56 (1): H222_25955 [AKS02681.1]
GT73 (1): H222_00745 [AKR97981.1]
GT83 (1): H222_01395 (ArnT) [AKR98105.1]
GT111+GT8 (1): H222_08655 [AKR99470.1]
GT119 (2): H222_22405 [AKS02033.1]; H222_18895 [AKS01372.1]
GT120 (1): H222_25950 [AKS02680.1]
GT121 (1): H222_00740 [AKR97980.1]
CE4 (1): H222_12495 [AKS00185.1]
CE4+GH153 (1): H222_24740 (PgaB) [AKS03049.1]
CE8 (1): H222_18270 [AKS01269.1]
CE9 (1): H222_18730 (NagA) [AKS01348.1]
CE11 (1): H222_22370 (LpxC) [AKS02026.1]
CBM34+GH13 (1): H222_21025 [AKS01783.1]
CBM41+CBM48+GH13 (1): H222_22020 [AKS01961.1]
CBM48+GH13 (2): H222_01625 [AKR98149.1]; H222_01630 [AKR98150.1]
CBM50 (4): H222_12870 [AKS00253.1]; H222_04520 [AKR98698.1]; H222_05575 (NlpD) [AKR98898.1]; H222_09430 [AKR99613.1]